Organism: Aspergillus saccharolyticus JOP 1030-1. Proteins placed by automatic annotation (unreviewed entries).

Other members. Genes: BP01DRAFT_368317 (A0A318Z4Q8), BP01DRAFT_388278 (A0A319AC06)

Pathway: protein neddylation (protein modification) in Aspergillus saccharolyticus JOP 1030-1.
